Organism: Streptomyces swartbergensis. Proteins placed by automatic annotation (unreviewed entries).

Sub-pathway: IMP from hypoxanthine
Step 1 of 1: hypoxanthine phosphoribosyltransferase (EC 2.4.2.8). Genes: CA983_26590 (A0A243RYH6)
  GMP + diphosphate = guanine + 5-phospho-alpha-D-ribose 1-diphosphate [RHEA:25424]
  IMP + diphosphate = hypoxanthine + 5-phospho-alpha-D-ribose 1-diphosphate [RHEA:17973]

Pathway: IMP biosynthesis via salvage pathway (purine metabolism) in Streptomyces swartbergensis.
